A KEGG organism pathway
Organism: Paramormyrops kingsleyae (Eukaryotes > Animals > Fishes > other Teleostei)
Derived from the reference map by orthology, which does not show that the pathway is active here.

[Interactions and regulation (reference wiring, genes placed by orthology)]
  vwf group (vwf, thbs1b, thbs2b, thbs3a, thbs2a, thbs4b, thbs4a, comp, lamc1, lama2, lama1, fn1, col1a2, col2a1b, col4a2, col4a1, col4a5, col4a6, col4a4, col4a3, col6a2, col6a1, col6a4a, col6a3, col9a1b, col9a3, col9a2, lama3, lama5, lama4, lamb2, lamb2l, lamb3, lamb4, lamc2, lamc3, chad, reln, vtnb, vtna, tncb, tnr, tnxba, 111832790 [THBS2S], 111857762 [LAMB1], 111853394 [LAMB1], 111850071 [LAMA1_2], 111855986 [COL1A], 111848653 [COL1A], 111844673 [COL2A], 111836502 [COL4A], 111836503 [COL4A], 111836661 [COL4A], 111836662 [COL4A], 111843663 [COL4A], 111857822 [COL6A], 111843873 [COL9A], 111850756 [COL9A], 111844329 [COL9A], 111857554 [RELN], 111842805 [TN], 111835357 [TN]) activates the complex of itgb1 group (itgb1, itgb3, itgb4, itgb5, itgb6, itgb7, itgb8, 111856058 [ITGB3]) + itga2b group (itga2b, itga1, itga2.2, itga3b, itga4, itga5, itga6a, itgav, itga7, itga8, itga9, itga10, itga11a, itga11b, 111852279 [ITGA6], 111843340 [ITGAV]).
  flna/flnba/111842285 [FLNA] binds the complex of itgb1 group + itga2b group.
  zyx binds actn4/actn1/111859957 [ACTN1_4] and actb2/111854072 [ACTB_G1].
  actn4/actn1/111859957 [ACTN1_4] binds the complex of itgb1 group + itga2b group.
  vaspb/vasp binds the complex of itgb1 group + itga2b group and actb2/111854072 [ACTB_G1].
  emp2/111845546 [EMP2] binds itgb1 group.
  itgb1 group binds cav4b group (cav4b, 111842435 [CAV1], 111836013 [CAV1], 111842436 [CAV2], 111836012 [CAV2], 111835920 [CAV3], 111840522 [CAV3]) and prkcaa group (prkcaa, prkcg, 111843225 [PRKCA], 111845521 [PRKCB], 111849289 [PRKCB]).
  itgb1 group activates src/111835923 [SRC] and ptk2aa/111844688 [PTK2].
  cav4b group activates fynb/fyna.
  fynb/fyna activates shc1 group (shc1, shc2, shc3, shc4) by phosphorylation.
  shc1 group activates grb2a/grb2b.
  grb2a/grb2b activates 111835740 [SOS]/111836934 [SOS].
  111835740 [SOS]/111836934 [SOS] activates hras/111840699 [HRAS].
  hras/111840699 [HRAS] activates pik3ca group (pik3ca, pik3cb, pik3cd, pik3r1, pik3r3b, pik3r2, 111836364 [PIK3CA_B_D], 111853566 [PIK3CA_B_D], 111847640 [PIK3R1_2_3], 111856594 [PIK3R1_2_3]) and raf1b/raf1a.
  pik3ca group is linked to ilk, 111833435 [PDPK1]/111846388 [PDPK1], akt1 group (akt1, akt3a, akt2, 111850633 [AKT], 111861008 [AKT]) and vav3a group (vav3a, vav1, vav3b, 111847476 [VAV], 111842692 [VAV], 111849363 [VAV]) via Phosphatidylinositol-3,4,5-trisphosphate.
  111833435 [PDPK1]/111846388 [PDPK1] phosphorylates akt1 group.
  akt1 group inhibits 111836509 [GSK3B]/111852698 [GSK3B] by phosphorylation.
  111836509 [GSK3B]/111852698 [GSK3B] inhibits ctnnb1/111840912 [CTNNB1] by phosphorylation.
  ctnnb1/111840912 [CTNNB1] induces expression of ccnd1 group (ccnd1, ccndx, ccnd2, ccnd3, 111851230 [CCND2], 111858241 [CCND2]).
  ilk binds lpxn/111854687 [PXN]/111858721 [PXN].
  ilk phosphorylates akt1 group.
  lpxn/111854687 [PXN]/111858721 [PXN] binds the complex of itgb1 group + itga2b group, vcla/111850375 [VCL] and parvab group (parvab, parvb, parvg, 111834161 [PARV]).
  lpxn/111854687 [PXN]/111858721 [PXN] acts indirectly on actb2/111854072 [ACTB_G1].
  parvab group binds the complex of itgb1 group + itga2b group, ilk and actb2/111854072 [ACTB_G1].
  vcla/111850375 [VCL] binds actn4/actn1/111859957 [ACTN1_4], tln2b/tln1 and actb2/111854072 [ACTB_G1].
  tln2b/tln1 binds the complex of itgb1 group + itga2b group.
  vav3a group activates rac1 group (rac1, rac2, rac3, rac3a, 111853849 [RAC1], 111853850 [RAC1], 111859727 [RAC2]).
  rac1 group activates pak1 group (pak1, pak2b, pak4, pak5, pak6, 111842626 [PAK1], 111847400 [PAK2], 111859832 [PAK3], 111860865 [PAK3]).
  rac1 group acts indirectly on mapk9 group (mapk9, mapk8a, mapk10, 111839372 [JNK], 111848368 [JNK], 111855469 [JNK]) (phosphorylation).
  rac1 group indirectly activates actb2/111854072 [ACTB_G1].
  pak1 group phosphorylates raf1b/raf1a and map2k1.
  pak1 group inhibits mylk2 group (mylk2, mylk3, mylk4b, mylk5, 111858342 [MYLK], 111856005 [MYLK], 111854340 [MYLK]) by phosphorylation.
  mylk2 group activates myl2a group (myl2a, myl5, myl7, myl9b, myl10, mylpfa, 111841512 [MYL10], 111852553 [MYL12], 111857749 [MYL12], 111833122 [MYLPF], 111858833 [MYLPF]) by phosphorylation.
  myl2a group activates actb2/111854072 [ACTB_G1].
  raf1b/raf1a phosphorylates map2k1.
  raf1b/raf1a inhibits badb by phosphorylation.
  map2k1 phosphorylates mapk3/mapk1.
  map2k1 inhibits badb by phosphorylation.
  mapk3/mapk1 phosphorylates elk1 and bcl2a/111845833 [BCL2].
  elk1 induces expression of ccnd1 group and birc2/psmd10.
  mapk9 group phosphorylates june/jun/111847550 [JUN].
  june/jun/111847550 [JUN] induces expression of ccnd1 group.
  prkcaa group activates ptk2aa/111844688 [PTK2] by phosphorylation.
  ptk2aa/111844688 [PTK2] activates pik3ca group and grb2a/grb2b.
  ptk2aa/111844688 [PTK2] phosphorylates src/111835923 [SRC], rasgrf1/111859362 [RASGRF1] and bcar1/111859378 [BCAR1].
  ptk2aa/111844688 [PTK2] activates shc1 group and lpxn/111854687 [PXN]/111858721 [PXN] by phosphorylation.
  ptk2aa/111844688 [PTK2] acts indirectly on 111852308 [CAPN2] group (111852308 [CAPN2], 111835677 [CAPN2], 111852340 [CAPN2], 111852381 [CAPN2], 111852382 [CAPN2], 111841738 [CAPN2]).
  rasgrf1/111859362 [RASGRF1] activates rhoaa group (rhoaa, rhoab, 111839832 [RHOA], 111851074 [RHOA], 111857025 [RHOA], 111860004 [RHOA]).
  rhoaa group activates diaph1, rock1/rock2a/111851538 [ROCK2] and pip5k1bb group (pip5k1bb, 111838414 [PIP5K], 111839723 [PIP5K], 111836580 [PIP5K], 111860294 [PIP5K]).
  rock1/rock2a/111851538 [ROCK2] phosphorylates myl2a group.
  rock1/rock2a/111851538 [ROCK2] inhibits ppp1cc group (ppp1cc, ppp1caa, ppp1cb, ppp1r12a, ppp1r12c, 111840498 [PPP1C], 111850693 [PPP1C], 111855133 [PPP1C], 111855420 [PPP1C], 111855304 [PPP1R12B]) by phosphorylation.
  ppp1cc group inhibits myl2a group by dephosphorylation.
  diaph1 acts indirectly on actb2/111854072 [ACTB_G1].
  pip5k1bb group is linked to vcla/111850375 [VCL] and actb2/111854072 [ACTB_G1] via 1-Phosphatidyl-D-myo-inositol 4,5-bisphosphate.
  src/111835923 [SRC] phosphorylates arhgap35a/arhgap5.
  arhgap35a/arhgap5 inhibits rhoaa group.
  111852308 [CAPN2] group inhibits tln2b/tln1.
  bcar1/111859378 [BCAR1] activates 111840455 [CRK] group (111840455 [CRK], 111833226 [CRK], 111851785 [CRK], 111833879 [CRK]).
  111840455 [CRK] group activates dock1, rapgef1b and lpxn/111854687 [PXN]/111858721 [PXN].
  rapgef1b activates rap1aa group (rap1aa, rap1b, 111839862 [RAP1A], 111844324 [RAP1B]).
  rap1aa group activates mapk9 group and braf.
  braf phosphorylates map2k1.
  dock1 activates rac1 group.
  ptenb/111858884 [PTEN] inhibits ptk2aa/111844688 [PTK2] by dephosphorylation.
  ptenb/111858884 [PTEN] inhibits Phosphatidylinositol-3,4,5-trisphosphate by dephosphorylation.
  Phosphatidylinositol-3,4,5-trisphosphate activates ilk, 111833435 [PDPK1]/111846388 [PDPK1] and akt1 group.
  cdc42/cdc42l/111834408 [CDC42] activates pak1 group.
  cdc42/cdc42l/111834408 [CDC42] indirectly activates actb2/111854072 [ACTB_G1] and rac1 group.
  egf group (egf, pdgfba, vegfab, vegfaa, pgfb, vegfc, vegfd, pdgfd, igf3, igf1, hgf, 111843309 [PDGFA], 111860586 [PDGFA], 111846386 [PDGFB], 111850116 [VEGFC_D], 111855173 [VEGFC_D], 111833654 [PDGFC_D], 111837344 [PDGFC_D], 111833314 [HGF]) activates egfra group (egfra, pdgfra, erbb2, igf1rb, igf1ra, pdgfrb, kdrl, flt1, flt4, kdr, met, 111841598 [EGFR], 111837750 [ERBB2], 111838006 [FLT1], 111836018 [MET]).
  egfra group activates shc1 group, ptk2aa/111844688 [PTK2] and pik3ca group.
  emp1a/111853253 [EMP1] binds egfra group.

[Genes]
  111855986: collagen alpha-1(I) chain-like [K06236]
  col1a2 (111843899): collagen alpha-2(I) chain isoform X1 [K06236]
  111848653: collagen alpha-1(I) chain-like [K06236]
  col2a1b (111835252): collagen alpha-1(II) chain isoform X1 [K19719]
  111844673: collagen alpha-1(II) chain-like [K19719]
  col4a2 (111851213): collagen alpha-2(IV) chain isoform X1 [K06237]
  col4a1 (111851318): collagen alpha-1(IV) chain-like isoform X1 [K06237]
  111836502: collagen alpha-5(IV) chain-like [K06237]
  111836503: collagen alpha-6(IV) chain-like isoform X1 [K06237]
  111836661: collagen alpha-5(IV) chain-like isoform X1 [K06237]
  111836662: collagen alpha-4(IV) chain-like isoform X1 [K06237]
  col4a5 (111846315): collagen alpha-5(IV) chain-like isoform X1 [K06237]
  col4a6 (111846316): collagen alpha-6(IV) chain-like isoform X1 [K06237]
  col4a4 (111836027): collagen alpha-4(IV) chain-like isoform X1 [K06237]
  col4a3 (111836030): collagen alpha-5(IV) chain-like [K06237]
  111843663: collagen alpha-1(IV) chain-like isoform X1 [K06237]
  col6a2 (111858313): collagen alpha-2(VI) chain isoform X1 [K06238]
  col6a1 (111858349): collagen alpha-1(VI) chain [K06238]
  111857822: collagen alpha-6(VI) chain-like isoform X1 [K06238]
  col6a4a (111857834): collagen alpha-4(VI) chain-like [K06238]
  col6a3 (111850193): collagen alpha-3(VI) chain isoform X1 [K06238]
  col9a1b (111855062): collagen alpha-1(IX) chain [K08131]
  col9a3 (111857360): collagen alpha-3(IX) chain [K08131]
  col9a2 (111854264): collagen alpha-2(IX) chain isoform X1 [K08131]
  111843873: collagen alpha-3(IX) chain-like isoform X1 [K08131]
  111850756: collagen alpha-1(IX) chain-like isoform X1 [K08131]
  111844329: collagen alpha-2(XI) chain-like [K08131]
  111850071: laminin subunit alpha-1-like isoform X1 [K05637]
  lama2 (111836135): laminin subunit alpha-2 isoform X1 [K05637]
  lama1 (111849741): laminin subunit alpha-1 isoform X1 [K05637]
  lama3 (111845899): laminin subunit alpha-3 isoform X1 [K06240]
  lama5 (111855339): laminin subunit alpha-5 [K06240]
  lama4 (111843020): laminin subunit alpha-4 isoform X1 [K06241]
  111857762: laminin subunit beta-1-like [K05636]
  111853394: laminin subunit beta-1-like isoform X1 [K05636]
  lamb2 (111851173): laminin subunit beta-2-like isoform X1 [K06243]
  lamb2l (111851187): laminin subunit beta-2-like [K06243]
  lamb3 (111858912): laminin subunit beta-3 isoform X1 [K06244]
  lamb4 (111853392): laminin subunit beta-4-like [K06245]
  lamc1 (111847551): laminin subunit gamma-1 [K05635]
  lamc2 (111847670): laminin subunit gamma-2-like [K06246]
  lamc3 (111841866): laminin subunit gamma-3 isoform X1 [K06247]
  chad (111834649): chondroadherin [K06248]
  reln (111851229): reelin isoform X1 [K06249; EC 3.4.21.-]
  111857554: reelin-like [K06249; EC 3.4.21.-]
  thbs1b (111838851): thrombospondin-1 isoform X1 [K16857]
  thbs2b (111858158): thrombospondin-2-like [K04659]
  thbs3a (111838462): thrombospondin-3 isoform X1 [K04659]
  111832790: thrombospondin-3a-like [K04659]
  thbs2a (111853425): thrombospondin-2 isoform X1 [K04659]
  thbs4b (111849784): thrombospondin-4 [K04659]
  thbs4a (111839334): thrombospondin-4-B-like [K04659]
  comp (111860169): thrombospondin-4-like [K04659]
  fn1 (111840678): fibronectin isoform X1 [K05717]
  vtnb (111852935): vitronectin-like [K06251]
  vtna (111860797): LOW QUALITY PROTEIN: vitronectin [K06251]
  tncb (111858725): tenascin-like [K06252]
  111842805: tenascin-like isoform X1 [K06252]
  tnr (111836957): tenascin-R isoform X1 [K06252]
  tnxba (111839015): tenascin-like [K06252]
  111835357: tenascin-like isoform X1 [K06252]
  vwf (111837788): von Willebrand factor [K03900]
  itga1 (111849844): integrin alpha-1 [K06480]
  itga2.2 (111849840): integrin alpha-2 [K06481]
  itga2b (111855947): integrin alpha-IIb-like isoform X1 [K06476]
  itga3b (111848633): integrin alpha-3 isoform X1 [K06482]
  itga4 (111838577): integrin alpha-4 isoform X1 [K06483]
  itga5 (111851704): integrin alpha-5 [K06484]
  itga6a (111840820): integrin alpha-6 isoform X1 [K06485]
  111852279: integrin alpha-6-like isoform X1 [K06485]
  itga7 (111835270): integrin alpha-7 isoform X1 [K06583]
  itga8 (111860654): integrin alpha-8 [K06584]
  itga9 (111851134): integrin alpha-9 isoform X1 [K06585]
  itga10 (111840880): integrin alpha-10 [K06586]
  itga11a (111845616): integrin alpha-11-like [K06587]
  itga11b (111836033): integrin alpha-11-like [K06587]
  itgav (111838588): integrin alpha-V isoform X1 [K06487]
  111843340: integrin alpha-V-like isoform X1 [K06487]
  itgb1 (111858545): integrin beta-1 isoform X1 [K05719]
  111856058: integrin beta-3-like isoform X1 [K06493]
  itgb3 (111856113): integrin beta-3 [K06493]
  itgb4 (111856701): integrin beta-4 isoform X1 [K06525]
  itgb5 (111851732): integrin beta-5 [K06588]
  itgb6 (111834928): integrin beta-6 isoform X1 [K06589]
  itgb7 (111858768): integrin beta-7 isoform X1 [K06590]
  itgb8 (111846944): integrin beta-8 [K06591]
  emp2 (111849104): epithelial membrane protein 2 [K26256]
  111845546: epithelial membrane protein 2-like [K26256]
  111843309: platelet-derived growth factor subunit A-like isoform X1 [K04359]
  111860586: platelet-derived growth factor subunit A-like [K04359]
  pdgfba (111845270): uncharacterized protein LOC111845270 [K17386]
  111846386: platelet-derived growth factor subunit B-like isoform X1 [K17386]
  111833654: platelet-derived growth factor C-like isoform X1 [K05450]
  pdgfd (111833932): platelet-derived growth factor D [K05450]
  111837344: platelet-derived growth factor C-like isoform X1 [K05450]
  egf (111849374): pro-epidermal growth factor isoform X1 [K04357]
  igf3 (111834375): insulin-like growth factor I [K05459]
  igf1 (111846569): LOW QUALITY PROTEIN: insulin-like growth factor I [K05459]
  vegfab (111851553): vascular endothelial growth factor A isoform X1 [K05448]
  vegfaa (111844528): vascular endothelial growth factor A-A-like isoform X1 [K05448]
  pgfb (111852514): placenta growth factor [K16859]
  vegfc (111845763): vascular endothelial growth factor C isoform X1 [K05449]
  vegfd (111838191): vascular endothelial growth factor D isoform X1 [K05449]
  111850116: vascular endothelial growth factor C-like isoform X1 [K05449]
  111855173: vascular endothelial growth factor C-like isoform X1 [K05449]
  hgf (111846155): hepatocyte growth factor [K05460]
  111833314: hepatocyte growth factor-like isoform X1 [K05460]
  pdgfra (111850064): platelet-derived growth factor receptor alpha-like [K04363; EC 2.7.10.1]
  pdgfrb (111855164): platelet-derived growth factor receptor beta isoform X1 [K05089; EC 2.7.10.1]
  igf1rb (111845000): insulin-like growth factor 1 receptor [K05087; EC 2.7.10.1]
  igf1ra (111845734): insulin-like growth factor 1 receptor isoform X1 [K05087; EC 2.7.10.1]
  kdr (111850117): vascular endothelial growth factor receptor 2 isoform X1 [K05098; EC 2.7.10.1]
  egfra (111845900): epidermal growth factor receptor-like isoform X1 [K04361; EC 2.7.10.1]
  111841598: epidermal growth factor receptor-like [K04361; EC 2.7.10.1]
  kdrl (111835053): vascular endothelial growth factor receptor kdr-like [K05096; EC 2.7.10.1]
  flt1 (111837761): vascular endothelial growth factor receptor 1-like isoform X1 [K05096; EC 2.7.10.1]
  111838006: vascular endothelial growth factor receptor kdr-like [K05096; EC 2.7.10.1]
  flt4 (111857710): vascular endothelial growth factor receptor 3 isoform X1 [K05097; EC 2.7.10.1]
  met (111842454): hepatocyte growth factor receptor [K05099; EC 2.7.10.1]
  111836018: hepatocyte growth factor receptor-like isoform X1 [K05099; EC 2.7.10.1]
  erbb2 (111854099): receptor tyrosine-protein kinase erbB-2 [K05083; EC 2.7.10.1]
  111837750: receptor tyrosine-protein kinase erbB-2-like [K05083; EC 2.7.10.1]
  111853253: epithelial membrane protein 2-like [K26255]
  emp1a (111841747): epithelial membrane protein 2-like [K26255]
  111835923: proto-oncogene tyrosine-protein kinase Src-like [K05704; EC 2.7.10.2]
  src (111855741): proto-oncogene tyrosine-protein kinase Src isoform X1 [K05704; EC 2.7.10.2]
  arhgap35a (111844867): rho GTPase-activating protein 35 isoform X1 [K05732]
  arhgap5 (111855024): rho GTPase-activating protein 5 [K13709]
  rhoaa (111842305): rho-related GTP-binding protein RhoA-C-like [K04513]
  111839832: rho-related GTP-binding protein RhoA-D [K04513]
  111851074: rho-related GTP-binding protein RhoA-D-like [K04513]
  rhoab (111855859): transforming protein RhoA [K04513]
  111857025: rho-related GTP-binding protein RhoA-C-like isoform X1 [K04513]
  111860004: transforming protein RhoA-like [K04513]
  diaph1 (111859846): protein diaphanous homolog 1 isoform X1 [K05740]
  rock1 (111845883): rho-associated protein kinase 1 [K04514; EC 2.7.11.39]
  111851538: rho-associated protein kinase 2-like isoform X1 [K17388; EC 2.7.11.39]
  rock2a (111855542): rho-associated protein kinase 2 isoform X1 [K17388; EC 2.7.11.39]
  myl2a (111842153): myosin regulatory light chain 2, ventricular/cardiac muscle isoform [K10351]
  myl5 (111842232): myosin light chain 5 [K12753]
  myl7 (111857527): myosin regulatory light chain 2, atrial isoform isoform X1 [K12754]
  myl9b (111856417): myosin regulatory light polypeptide 9 [K12755]
  myl10 (111847855): myosin regulatory light chain 2B, cardiac muscle isoform-like [K12756]
  111841512: myosin regulatory light chain 2B, cardiac muscle isoform-like [K12756]
  111852553: myosin regulatory light chain 2, smooth muscle minor isoform [K12757]
  111857749: myosin regulatory light chain 2, smooth muscle minor isoform-like [K12757]
  111833122: myosin regulatory light chain 2, skeletal muscle isoform [K12758]
  111858833: myosin regulatory light chain 2, skeletal muscle isoform-like [K12758]
  mylpfa (111854055): myosin regulatory light chain 2, skeletal muscle isoform type 2-like isoform X1 [K12758]
  111840498: serine/threonine-protein phosphatase alpha-2 isoform-like [K06269; EC 3.1.3.16]
  ppp1cc (111842088): serine/threonine-protein phosphatase PP1-gamma catalytic subunit [K06269; EC 3.1.3.16]
  ppp1caa (111849258): serine/threonine-protein phosphatase alpha-2 isoform-like [K06269; EC 3.1.3.16]
  ppp1cb (111842149): serine/threonine-protein phosphatase PP1-beta catalytic subunit-like [K06269; EC 3.1.3.16]
  111850693: serine/threonine-protein phosphatase PP1-beta catalytic subunit-like [K06269; EC 3.1.3.16]
  111855133: serine/threonine-protein phosphatase PP1-gamma catalytic subunit-like isoform X1 [K06269; EC 3.1.3.16]
  111855420: serine/threonine-protein phosphatase PP1-beta catalytic subunit [K06269; EC 3.1.3.16]
  ppp1r12a (111843391): protein phosphatase 1 regulatory subunit 12A isoform X1 [K06270]
  111855304: protein phosphatase 1 regulatory subunit 12B-like isoform X1 [K12329]
  ppp1r12c (111850734): protein phosphatase 1 regulatory subunit 12C-like [K17457]
  mylk2 (111839803): myosin light chain kinase 2, skeletal/cardiac muscle [K00907; EC 2.7.11.18]
  111858342: myosin light chain kinase, smooth muscle-like isoform X1 [K00907; EC 2.7.11.18]
  mylk3 (111847736): myosin light chain kinase 3 isoform X1 [K00907; EC 2.7.11.18]
  mylk4b (111850056): myosin light chain kinase 2, skeletal/cardiac muscle-like isoform X1 [K00907; EC 2.7.11.18]
  111856005: myosin light chain kinase, smooth muscle-like isoform X1 [K00907; EC 2.7.11.18]
  111854340: myosin light chain kinase 2, skeletal/cardiac muscle-like [K00907; EC 2.7.11.18]
  mylk5 (111842518): myosin light chain kinase, smooth muscle-like isoform X1 [K00907; EC 2.7.11.18]
  111838414: phosphatidylinositol 4-phosphate 5-kinase type-1 alpha-like isoform X1 [K00889; EC 2.7.1.68]
  111839723: phosphatidylinositol 4-phosphate 5-kinase type-1 alpha-like isoform X1 [K00889; EC 2.7.1.68]
  pip5k1bb (111839411): phosphatidylinositol 4-phosphate 5-kinase type-1 beta isoform X1 [K00889; EC 2.7.1.68]
  111836580: phosphatidylinositol 4-phosphate 5-kinase type-1 gamma-like isoform X1 [K00889; EC 2.7.1.68]
  111860294: phosphatidylinositol 4-phosphate 5-kinase type-1 gamma-like isoform X1 [K00889; EC 2.7.1.68]
  111854072: actin, cytoplasmic 1 [K05692]
  actb2 (111845463): actin, cytoplasmic 1 [K05692]
  111859362: Ras-specific guanine nucleotide-releasing factor 1 [K04349]
  rasgrf1 (111843577): Ras-specific guanine nucleotide-releasing factor 1 [K04349]
  111852308: calpain-2 catalytic subunit-like [K03853; EC 3.4.22.53]
  111835677: calpain-2 catalytic subunit-like [K03853; EC 3.4.22.53]
  111852340: calpain-2 catalytic subunit-like [K03853; EC 3.4.22.53]
  111852381: calpain-2 catalytic subunit-like [K03853; EC 3.4.22.53]
  111852382: calpain-2 catalytic subunit-like [K03853; EC 3.4.22.53]
  111841738: calpain-2 catalytic subunit-like isoform X1 [K03853; EC 3.4.22.53]
  actn4 (111844015): alpha-actinin-4 isoform X1 [K05699]
  actn1 (111856226): alpha-actinin-1 isoform X1 [K05699]
  111859957: alpha-actinin-1-like isoform X1 [K05699]
  tln2b (111846914): talin-2 [K06271]
  tln1 (111834482): talin-1-like [K06271]
  111842285: filamin-A-like isoform X1 [K04437]
  flna (111856989): filamin-A-like [K04437]
  flnba (111837459): filamin-B isoform X1 [K27392]
  111854687: paxillin [K05760]
  111858721: proline-rich protein 36-like isoform X1 [K05760]
  lpxn (111860198): paxillin-like [K05760]
  ilk (111838003): integrin-linked protein kinase-like [K06272; EC 2.7.11.1]
  ilk (111856818): integrin-linked protein kinase [K06272; EC 2.7.11.1]
  zyx (111833956): zyxin isoform X1 [K06273]
  vaspb (111860927): vasodilator-stimulated phosphoprotein-like [K06274]
  vasp (111850600): vasodilator-stimulated phosphoprotein isoform X1 [K06274]
  111850375: vinculin-like isoform X1 [K05700]
  vcla (111836731): vinculin isoform X1 [K05700]
  parvab (111832975): alpha-parvin [K06275]
  111834161: beta-parvin-like isoform X1 [K06275]
  parvb (111833273): beta-parvin isoform X1 [K06275]
  parvg (111833274): gamma-parvin [K06275]
  111833435: 3-phosphoinositide-dependent protein kinase 1-like isoform X1 [K06276; EC 2.7.11.1]
  111846388: 3-phosphoinositide-dependent protein kinase 1-like [K06276; EC 2.7.11.1]
  akt1 (111838854): RAC-alpha serine\/threonine-protein kinase-like [K04456; EC 2.7.11.1]
  akt3a (111852355): RAC-gamma serine/threonine-protein kinase [K04456; EC 2.7.11.1]
  111850633: RAC-beta serine\/threonine-protein kinase isoform X1 [K04456; EC 2.7.11.1]
  akt2 (111860965): RAC-beta serine/threonine-protein kinase isoform X1 [K04456; EC 2.7.11.1]
  111861008: RAC-alpha serine\/threonine-protein kinase [K04456; EC 2.7.11.1]
  111836509: glycogen synthase kinase-3 beta-like isoform X1 [K03083; EC 2.7.11.26]
  111852698: glycogen synthase kinase-3 beta isoform X1 [K03083; EC 2.7.11.26]
  111840912: catenin beta-1-like isoform X1 [K02105]
  ctnnb1 (111852439): catenin beta-1 [K02105]
  111843225: protein kinase C alpha type-like isoform X1 [K02677; EC 2.7.11.13]
  prkcaa (111848649): protein kinase C alpha type isoform X1 [K02677; EC 2.7.11.13]
  111845521: protein kinase C beta type isoform X1 [K19662; EC 2.7.11.13]
  111849289: protein kinase C beta type isoform X1 [K19662; EC 2.7.11.13]
  prkcg (111853291): protein kinase C alpha type-like [K19663; EC 2.7.11.13]
  ptk2aa (111843830): focal adhesion kinase 1 isoform X1 [K05725; EC 2.7.10.2]
  111844688: focal adhesion kinase 1-like isoform X1 [K05725; EC 2.7.10.2]
  111836364: phosphatidylinositol 4,5-bisphosphate 3-kinase catalytic subunit alpha isoform-like isoform X1 [K00922; EC 2.7.1.153]
  pik3ca (111860453): phosphatidylinositol 4,5-bisphosphate 3-kinase catalytic subunit alpha isoform [K00922; EC 2.7.1.153]
  111853566: phosphatidylinositol 4,5-bisphosphate 3-kinase catalytic subunit alpha isoform [K00922; EC 2.7.1.153]
  pik3cb (111860909): phosphatidylinositol 4,5-bisphosphate 3-kinase catalytic subunit beta isoform [K00922; EC 2.7.1.153]
  pik3cd (111853393): phosphatidylinositol 4,5-bisphosphate 3-kinase catalytic subunit delta isoform [K00922; EC 2.7.1.153]
  pik3r1 (111835615): phosphatidylinositol 3-kinase regulatory subunit alpha isoform X1 [K02649]
  pik3r3b (111834821): phosphatidylinositol 3-kinase regulatory subunit gamma isoform X1 [K02649]
  111847640: phosphatidylinositol 3-kinase regulatory subunit gamma-like isoform X1 [K02649]
  pik3r2 (111860386): phosphatidylinositol 3-kinase regulatory subunit beta [K02649]
  111856594: phosphatidylinositol 3-kinase regulatory subunit alpha-like [K02649]
  ptenb (111853698): phosphatidylinositol 3,4,5-trisphosphate 3-phosphatase and dual-specificity protein phosphatase PTEN isoform X1 [K01110; EC 3.1.3.16, 3.1.3.48, 3.1.3.67]
  111858884: phosphatidylinositol 3,4,5-trisphosphate 3-phosphatase and dual-specificity protein phosphatase PTEN-like isoform X1 [K01110; EC 3.1.3.16, 3.1.3.48, 3.1.3.67]
  111847476: guanine nucleotide exchange factor VAV2-like isoform X1 [K05730]
  vav3a (111840798): guanine nucleotide exchange factor VAV3-like [K05730]
  111842692: guanine nucleotide exchange factor VAV2-like isoform X1 [K05730]
  vav1 (111835106): proto-oncogene vav isoform X1 [K05730]
  111849363: proto-oncogene vav-like isoform X1 [K05730]
  vav3b (111849433): guanine nucleotide exchange factor VAV3-like [K05730]
  rac1 (111856067): ras-related C3 botulinum toxin substrate 1 [K04392]
  111853849: ras-related C3 botulinum toxin substrate 1-like isoform X1 [K04392]
  111853850: ras-related C3 botulinum toxin substrate 1-like [K04392]
  rac2 (111843315): Ras-related C3 botulinum toxin substrate 2 [K07860]
  111859727: Ras-related C3 botulinum toxin substrate 2 [K07860]
  rac3 (111848451): ras-related C3 botulinum toxin substrate 3 [K07861]
  rac3a (111856750): Ras-related C3 botulinum toxin substrate 3 [K07861]
  pak1 (111833901): serine/threonine-protein kinase PAK 1 [K04409; EC 2.7.11.1]
  111842626: serine/threonine-protein kinase PAK 1-like [K04409; EC 2.7.11.1]
  pak2b (111832832): serine/threonine-protein kinase PAK 2 [K04410; EC 2.7.11.1]
  111847400: serine\/threonine-protein kinase PAK 2-like [K04410; EC 2.7.11.1]
  111859832: serine/threonine-protein kinase PAK 3-like isoform X1 [K05733; EC 2.7.11.1]
  111860865: serine/threonine-protein kinase PAK 3 isoform X1 [K05733; EC 2.7.11.1]
  pak4 (111844083): serine/threonine-protein kinase PAK 4 isoform X1 [K05734; EC 2.7.11.1]
  pak5 (111837469): serine/threonine-protein kinase PAK 5 isoform X1 [K05736; EC 2.7.11.1]
  pak6 (111838882): serine/threonine-protein kinase PAK 6 isoform X1 [K05735; EC 2.7.11.1]
  111834408: cell division control protein 42 homolog isoform X1 [K04393]
  cdc42 (111834477): cell division control protein 42 homolog isoform X1 [K04393]
  cdc42l (111835374): cell division control protein 42 homolog isoform X1 [K04393]
  bcar1 (111851927): breast cancer anti-estrogen resistance protein 1 isoform X1 [K05726]
  111859378: breast cancer anti-estrogen resistance protein 1-like isoform X1 [K05726]
  111840455: C-crk adapter molecule crk [K04438]
  111833226: C-crk adapter molecule crk [K04438]
  111851785: C-crk adapter molecule crk [K04438]
  111833879: C-crk adapter molecule crk [K04438]
  dock1 (111853665): dedicator of cytokinesis protein 1 isoform X1 [K13708]
  rapgef1b (111841868): rap guanine nucleotide exchange factor 1 isoform X1 [K06277]
  111839862: Ras-related protein Rap-1A [K04353]
  rap1aa (111851087): ras-related protein Rap-1A [K04353]
  111844324: Ras-related protein Rap-1B [K07836]
  rap1b (111851234): ras-related protein Rap-1b [K07836]
  mapk9 (111850762): mitogen-activated protein kinase 9-like [K04440; EC 2.7.11.24]
  111839372: mitogen-activated protein kinase 10-like isoform X1 [K04440; EC 2.7.11.24]
  mapk8a (111850356): mitogen-activated protein kinase 8 isoform X1 [K04440; EC 2.7.11.24]
  111848368: mitogen-activated protein kinase 8 isoform X1 [K04440; EC 2.7.11.24]
  mapk10 (111852585): mitogen-activated protein kinase 10 isoform X1 [K04440; EC 2.7.11.24]
  111855469: mitogen-activated protein kinase 9-like isoform X1 [K04440; EC 2.7.11.24]
  june (111842196): transcription factor AP-1-like [K04448]
  jun (111834818): transcription factor AP-1-like [K04448]
  111847550: transcription factor AP-1-like [K04448]
  braf (111836730): serine/threonine-protein kinase B-raf isoform X1 [K04365; EC 2.7.11.1]
  111842435: caveolin-1-like [K06278]
  111836013: caveolin-1-like [K06278]
  111842436: caveolin-2-like [K12958]
  111836012: caveolin-2-like [K12958]
  cav4b (111837470): caveolin-2-like [K12958]
  111835920: caveolin-3-like [K12959]
  111840522: caveolin-3-like [K12959]
  fynb (111843036): tyrosine-protein kinase Fyn [K05703; EC 2.7.10.2]
  fyna (111857866): tyrosine-protein kinase fyna [K05703; EC 2.7.10.2]
  shc1 (111848307): LOW QUALITY PROTEIN: SHC-transforming protein 1 [K06279]
  shc2 (111860152): SHC-transforming protein 2 isoform X1 [K17447]
  shc3 (111833617): SHC-transforming protein 3 isoform X1 [K17448]
  shc4 (111844965): SHC-transforming protein 4 isoform X1 [K17449]
  grb2a (111833563): growth factor receptor-bound protein 2-like isoform X1 [K04364]
  grb2b (111834215): growth factor receptor-bound protein 2 [K04364]
  111835740: son of sevenless [K03099]
  111836934: son of sevenless [K03099]
  111840699: GTPase HRas-like [K02833]
  hras (111859528): GTPase HRas [K02833]
  raf1b (111837477): RAF proto-oncogene serine/threonine-protein kinase isoform X1 [K04366; EC 2.7.11.1]
  raf1a (111840300): RAF proto-oncogene serine\/threonine-protein kinase-like isoform X1 [K04366; EC 2.7.11.1]
  map2k1 (111845607): dual specificity mitogen-activated protein kinase kinase 1 [K04368; EC 2.7.12.2]
  mapk3 (111835825): mitogen-activated protein kinase 1-like [K04371; EC 2.7.11.24]
  mapk1 (111857802): mitogen-activated protein kinase 1 [K04371; EC 2.7.11.24]
  elk1 (111856137): ETS domain-containing protein Elk-1-like isoform X1 [K04375]
  ccnd1 (111851863): G1/S-specific cyclin-D1 [K04503]
  ccndx (111836806): G1/S-specific cyclin-D2-like [K10151]
  111851230: G1/S-specific cyclin-D2-like isoform X1 [K10151]
  111858241: G1/S-specific cyclin-D2-like [K10151]
  ccnd2 (111857566): G1/S-specific cyclin-D2 isoform X1 [K10151]
  ccnd3 (111852988): G1/S-specific cyclin-D3 isoform X1 [K10152]
  birc2 (111838067): baculoviral IAP repeat-containing protein 2-like [K16060]
  psmd10 (111853545): E3 ubiquitin-protein ligase XIAP isoform X1 [K04725; EC 2.3.2.27]
  badb (111834777): bcl2-associated agonist of cell death isoform X1 [K02158]
  bcl2a (111851660): apoptosis regulator Bcl-2-like [K02161]
  111845833: apoptosis regulator Bcl-2-like [K02161]

[Compounds on the reference map, across all species]
1-Phosphatidyl-D-myo-inositol 4,5-bisphosphate; Phosphatidylinositol-3,4,5-trisphosphate

Name of this pathway: Focal adhesion - Paramormyrops kingsleyae
KEGG pathway pki04510
Class: Cellular Processes > Cellular community - eukaryotes

Cell-matrix adhesions play essential roles in important biological processes including cell motility, cell proliferation, cell differentiation, regulation of gene expression and cell survival. At the cell-extracellular matrix contact points, specialized structures are formed and termed focal adhesions, where bundles of actin filaments are anchored to transmembrane receptors of the integrin family through a multi-molecular complex of junctional plaque proteins. Some of the constituents of focal adhesions participate in the structural link between membrane receptors and the actin cytoskeleton, while others are signalling molecules, including different protein kinases and phosphatases, their substrates, and various adapter proteins. Integrin signaling is dependent upon the non-receptor tyrosine kinase activities of the FAK and src proteins as well as the adaptor protein functions of FAK, src and Shc to initiate downstream signaling events. These signalling events culminate in reorganization of the actin cytoskeleton; a prerequisite for changes in cell shape and motility, and gene expression. Similar morphological alterations and modulation of gene expression are initiated by the binding of growth factors to their respective receptors, emphasizing the considerable crosstalk between adhesion- and growth factor-mediated signalling.

[Related pathways]
  MAPK signaling pathway; Cytokine-cytokine receptor interaction; Phosphatidylinositol signaling system; Cell cycle; Wnt signaling pathway; ECM-receptor interaction; Regulation of actin cytoskeleton
